Vitamin B12 metabolism in Haemonchus contortus
Subsystem of Haecon_GEMv03_fromWorm (haecon-GEM), a genome-scale metabolic model of Haemonchus contortus. It holds 4 reactions and 2 genes.

- 2 aquacob(III)alamin + NADH → 2 cob(II)alamin + H+ + 2 H2O + NAD+ in the cytosol. MAR08613, no gene assigned.
- cob(II)alamin + SAM → SAH + Methylcobalamin in the cytosol. Methionine Synthase (EC 2.1.1.13), no gene assigned. PMID 10377254.
- cob(II)alamin + NADH ⇌ cob(I)alamin + H+ + NAD+ in the mitochondria. ATP:cob(I)alamin Co-beta-adenosyltransferase (EC 2.5.1.17), encoded by V3C99_001528 or V3C99_012774.
- ATP + cob(I)alamin + H+ ⇌ cobamide-coenzyme + triphosphate in the mitochondria. ATP:cob(I)alamin Co-beta-adenosyltransferase (EC 2.5.1.17), encoded by V3C99_001528 or V3C99_012774.